Organism: Manihot esculenta
Source: MapMan bin assignment (MapMan store resource 540)

Genes assigned to this bin (1):
- LOC110617844 (PGR5-like protein 1A, chloroplastic)

MapMan bin: Photosynthesis > photophosphorylation > cyclic electron flow > PGR5-PGRL1 complex > component PGRL1
Identifier: 1.1.6.1.2
Parent bin: Photosynthesis > photophosphorylation > cyclic electron flow > PGR5-PGRL1 complex
